RNA biosynthesis > RNA polymerase III-dependent transcription > TFIIIf transcription factor heterodimer > large subunit
Ananas comosus, MapMan bin assignment (PLAZA 5.0)

Identifier: 15.4.6.2
Parent bin: RNA biosynthesis > RNA polymerase III-dependent transcription > TFIIIf transcription factor heterodimer

Genes assigned to this bin (1):
- LOC109719094 (DNA-directed RNA polymerase III subunit RPC4-like)
